Benzoate degradation in unclassified Dialister (metagenomic species pangenome msp_1375)
Subsystem of Gut microbiome atlas model msp_1375, a genome-scale metabolic model of unclassified Dialister (metagenomic species pangenome msp_1375). It holds 3 reactions.
The model file names no subsystems; reactions are grouped by the subsystem or pathway that their identifiers have in BiGG, VMH, KEGG or MetaCyc, so a group may be only a fragment of its pathway.

- H2O + 2-Hydroxymuconic semialdehyde => Formate + H+ + Oxopent-4-enoate in the cytosol. 2-hydroxymuconic semi-aldehyde (EC 3.7.1.9), no gene assigned.
- H+ + Glutaconyl-1-CoA => CO2 + Crotonyl-CoA in the cytosol. Glutaconyl-1-CoA carboxy-lyase (EC 4.1.1.70), no gene assigned.
- H+ + 4-Carboxymuconolactone <=> CO2 + 3-oxoadipate-enol-lactone in the cytosol. 4-Carboxymuconolactone carboxy-lyase (EC 4.1.1.44), no gene assigned.